One subsystem of Path2Models BMID000000141709, a genome-scale metabolic model of Brucella abortus (strain 2308): 12 reactions and 18 genes.
The model assigns no subsystems; reactions are grouped by the KEGG pathway of their KEGG reaction, so a group may be only a fragment of its pathway. Arrows are two-way because the pipeline did not curate directions.

reaction | equation | compartment | EC | gene rule | PMID
alpha-D-Glucose 1-phosphate 1,6-phosphomutase | alpha-D-glucose 6-phosphate(2-) <=> alpha-D-glucose 1-phosphate(2-) | intracellular | 5.4.2.10, 5.4.2.2, 5.4.2.5, 5.4.2.6, 5.4.2.8 | BAB1_0055 or MetaCyc_GJOQ_57_MONOMER | -
UTP:alpha-D-glucose-1-phosphate uridylyltransferase | H(+) + diphosphate(3-) + UDP-D-glucose(2-) <=> H(+) + UTP (3-) + alpha-D-glucose 1-phosphate(2-) | intracellular | 2.7.7.9 | BAB2_0070 or MetaCyc_GJOQ_2313_MONOMER | -
UDP-glucose:alpha-D-galactose-1-phosphate uridylyltransferase | alpha-D-galactose 1-phosphate(2-) + UDP-D-glucose(2-) <=> alpha-D-glucose 1-phosphate(2-) + UDP-alpha-D-galactose | intracellular | 2.7.7.12 | - | -
UDP-glucose 4-epimerase | UDP-D-glucose(2-) <=> UDP-alpha-D-galactose | intracellular | 5.1.3.2 | BAB1_0734 or BAB1_1088 or BAB2_0694 or MetaCyc_GJOQ_2946_MONOMER or MetaCyc_GJOQ_743_MONOMER or MetaCyc_GJOQ_1108_MONOMER | -
ATP:alpha-D-glucose 6-phosphotransferase | H(+) + alpha-D-glucose 6-phosphate(2-) + ADP <=> ATP + alpha-D-glucose | intracellular | 2.7.1.1, 2.7.1.2 | BAB2_1010 | -
alpha-D-Glucose 6-phosphate phosphohydrolase | H2O + alpha-D-glucose 6-phosphate(2-) <=> phosphate + alpha-D-glucose | intracellular | 3.1.3.9 | BAB2_1010 | -
2-dehydro-3-deoxy-D-galactonate-6-phosphate D-glyceraldehyde-3-phosphate-lyase (pyruvate-forming) | pyruvate + D-glyceraldehyde 3-phosphate <=> 6-phosphonato-2-dehydro-3-deoxy-D-galactate(3-) | intracellular | 4.1.2.21 | BAB2_0296 or MetaCyc_GJOQ_2539_MONOMER | -
ATP:2-dehydro-3-deoxy-galactonokinase | H(+) + ADP + 6-phosphonato-2-dehydro-3-deoxy-D-galactate(3-) <=> 2-dehydro-3-deoxy-D-galactonate + ATP | intracellular | 2.7.1.58 | BAB2_0295 or MetaCyc_GJOQ_2538_MONOMER | -
D-Galactonate hydro-lyase | D-galactonate <=> 2-dehydro-3-deoxy-D-galactonate + H2O | intracellular | 4.2.1.6 | MetaCyc_GJOQ_246_MONOMER | -
D-Galactose:NAD+ 1-oxidoreductase | H(+) + NADH(2-) + D-galactono-1,4-lactone <=> NAD(+) + D-galactopyranose | intracellular | 1.1.1.48 | BAB2_0293 | -
D-Galactose:NADP+ 1-oxidoreductase | H(+) + D-galactono-1,4-lactone + NADPH <=> NADP(+) + D-galactopyranose | intracellular | 1.1.1.120, 1.1.1.48 | BAB2_0293 | -
N-acetyl-D-galactosamine 6-phosphate amidohydrolase | H2O + N-acetyl-D-galactosamine 6-phosphate <=> acetate + D-galactosamine 6-phosphate | intracellular | 3.5.1.25 | MetaCyc_GJOQ_2567_MONOMER | -

Subsystem: Galactose metabolism